DTTP biosynthesis in Oceanobacillus halophilus

Class: Pyrimidine metabolism. Proteins placed by automatic annotation (unreviewed entries).

Member: thymidylate synthase (EC 2.1.1.45). Genes: thyA (D8M06_02095, A0A495ACE5)
  dUMP + (6R)-5,10-methylene-5,6,7,8-tetrahydrofolate = 7,8-dihydrofolate + dTMP [RHEA:12104]
